Pyridoxamine anabolism

Organism: Glycine soja
Source: Plant Reactome R-GSO-1119303

Inferred computationally, by protein orthology, from the curated rice pathway; names of forms and residue numbers follow that pathway's proteins.

Part of: Cofactor biosyntheses

Steps:

1. Pyridoxal kinase
Reaction: ATP + PXL => ADP + PXLP
Location: cytosol
Catalysed by: Homologues of pyridoxal kinase (LOC_OS12G40830.1), pyridoxal kinase activity (EC 2.7.1.35)
Where:
  PXL = pyridoxal
  PXLP = pyridoxal 5'-phosphate(2-)
  Homologues of pyridoxal kinase (LOC_OS12G40830.1) = any of LOC114394461, LOC114382820

Members (2): LOC114382820, LOC114394461